# Vesicle trafficking > post-Golgi trafficking > vesicle tethering > RAB-GTPase activities > D-class RAB GTPase

Organism: Glycine max
Source: MapMan bin assignment (PLAZA 5.0)

Genes assigned to this bin (7):
- Glyma.12G165301
- LOC100306147 (uncharacterized LOC100306147)
- LOC100499898 (ras-related protein Rab-1-like)
- LOC100783333 (GTP-binding protein YPTM2-like)
- LOC100813403 (ras-related protein RABD2a)
- LOC100818694 (GTP-binding protein YPTM2)
- SRA2 (GTP binding protein)

Identifier: 22.3.4.1.4
Parent bin: Vesicle trafficking > post-Golgi trafficking > vesicle tethering > RAB-GTPase activities
